Glycogen biosynthesis in Nocardioides lianchengensis

Class: Glycan biosynthesis. Proteins placed by automatic annotation (unreviewed entries).

Member: glucose-1-phosphate adenylyltransferase (EC 2.7.7.27). Genes: glgC (SAMN05421872_113139, A0A1G6ZGV6)
  alpha-D-glucose 1-phosphate + ATP + H(+) = ADP-alpha-D-glucose + diphosphate [RHEA:12120]
Member: maltokinase (EC 2.7.1.175). Genes: SAMN05421872_110135 (A0A1G6X1U2)
  D-maltose + ATP = alpha-maltose 1-phosphate + ADP + H(+) [RHEA:31915]
Other members. Genes: glgB (SAMN05421872_110136, A0A1G6X1G9)
